A KEGG organism pathway
Organism: Levilactobacillus zymae (Prokaryotes > Bacteria > Bacilli > Levilactobacillus)
The steps and any description are KEGG's general ones. This genome's genes are matched to them by orthology.

Reactions
- Acetyl-CoA => Acetoacetyl-CoA. 2 Acetyl-CoA <=> CoA + Acetoacetyl-CoA (R00238, EC 2.3.1.9). Catalysed by acetyl-CoA C-acetyltransferase: LZ3411_2371.
- Glycolate + Oxygen <=> Glyoxylate + Hydrogen peroxide (R00475, EC 1.1.3.15). Catalysed by glycolate dehydrogenase FAD-linked subunit: LZ3411_0274.
- Glycine => L-Serine. 5,10-Methylenetetrahydrofolate + Glycine + H2O <=> Tetrahydrofolate + L-Serine (R00945, EC 2.1.2.1). Catalysed by glycine hydroxymethyltransferase: LZ3411_1638.
- Glycine => Ammonia. Glycine + Tetrahydrofolate + NAD+ <=> 5,10-Methylenetetrahydrofolate + Ammonia + CO2 + NADH + H+ (R01221, EC 1.4.1.27). Catalysed by dihydrolipoyl dehydrogenase: LZ3411_1009; glycine cleavage system H protein: LZ3411_1963.
- Glycolaldehyde <=> Glycolate. Glycolaldehyde + NAD+ + H2O <=> Glycolate + NADH + H+ (R01333, EC 1.2.1.21). Catalysed by lactaldehyde dehydrogenase / glycolaldehyde dehydrogenase: LZ3411_2191.
- Glycolate => Glyoxylate. Glycolate + Acceptor <=> Glyoxylate + Reduced acceptor (R00476, EC 1.1.99.14). Catalysed by glycolate dehydrogenase FAD-linked subunit: LZ3411_0274.
- L-Glutamate => L-Glutamine. ATP + L-Glutamate + Ammonia <=> ADP + Orthophosphate + L-Glutamine (R00253, EC 6.3.1.2). Catalysed by glutamine synthetase: LZ3411_1430.
- D-Glycerate => 2-Phospho-D-glycerate. D-Glycerate + ATP <=> 2-Phospho-D-glycerate + ADP (R08572, EC 2.7.1.165). Catalysed by glycerate 2-kinase: LZ3411_0184.
- (R,R)-Tartaric acid <=> Oxaloacetate. (R,R)-Tartaric acid <=> Oxaloacetate + H2O (R00339, EC 4.2.1.32). Catalysed by L(+)-tartrate dehydratase alpha subunit: LZ3411_0347; L(+)-tartrate dehydratase beta subunit: LZ3411_0348.

Name of this pathway: Glyoxylate and dicarboxylate metabolism - Levilactobacillus zymae
KEGG pathway lzy00630
Class: Metabolism > Carbohydrate metabolism
